Organism: Rattus rattus
Source: Rat Genome Database Pathway Ontology annotations
Evidence codes: ISO sequence orthology

Genes annotated directly: ISO from SMPDB (19):
Acss1, Mmut, Mlycd, Bckdha, Acadm, Dld, Mcee, Ldhal6b, Acaca, Dbt, Acat1, Pccb, Acss3, Abat, Bckdhb, Echs1, Pcca, Aldh6a1, Hibch

Pathway: malonic aciduria pathway
A rare inherited metabolic condition due to alterations in the activity of malonyl-CoA decarboxylase.
Identifier: PW:0002289
Synonyms: malonic aciduria disease pathway
Parent terms: is a inborn error of metabolism pathway
